Pathway: Novobiocin biosynthesis - Acinetobacter thermotolerans
KEGG pathway atv00401
Organism: Acinetobacter thermotolerans (Prokaryotes > Bacteria > other Gammaproteobacteria > Acinetobacter)
Genes are placed on KEGG's reference pathway by orthology. The organism may not use every step.
Only part of this genome's gene assignments is listed here.
Class: Metabolism > Biosynthesis of other secondary metabolites

Reactions
L-Tyrosine <=> 3-(4-Hydroxyphenyl)pyruvate. L-Tyrosine + 2-Oxoglutarate <=> 3-(4-Hydroxyphenyl)pyruvate + L-Glutamate (R00734, EC 2.6.1.9). Catalysed by histidinol-phosphate aminotransferase: hisC (ABEF79_03025), hisC (ABEF79_05320).
